Purine nucleoside salvage in Glossina pallidipes

Class: Purine metabolism. Proteins placed by automatic annotation (unreviewed entries).

Member: purine-nucleoside phosphorylase (EC 2.4.2.1). Genes: GPAI019350 (A0A1A9ZML4)
  inosine + phosphate = alpha-D-ribose 1-phosphate + hypoxanthine [RHEA:27646]
  guanosine + phosphate = alpha-D-ribose 1-phosphate + guanine [RHEA:13233]
  2'-deoxyinosine + phosphate = 2-deoxy-alpha-D-ribose 1-phosphate + hypoxanthine [RHEA:27750]
  2'-deoxyguanosine + phosphate = 2-deoxy-alpha-D-ribose 1-phosphate + guanine [RHEA:27738]
